Organism: Geospiza fortis. Proteins placed by automatic annotation (unreviewed entries).

Sub-pathway: isocitrate from oxaloacetate
Step 2 of 2: aconitate hydratase (EC 4.2.1.3). Genes: ACO2 (A0A6I9Z9X2)
  citrate = D-threo-isocitrate [RHEA:10336]

Sub-pathway: succinate from succinyl-CoA (ligase route)
Step 1 of 1: succinate--CoA ligase (ADP-forming) (EC 6.2.1.5). Genes: SUCLA2 (A0A6I9HGB7)
  succinate + ATP + CoA = succinyl-CoA + ADP + phosphate [RHEA:17661]
Step 1 of 1: succinate--CoA ligase (GDP-forming) (EC 6.2.1.4). Genes: SUCLG2 (A0A6I9Z925)
  GTP + succinate + CoA = succinyl-CoA + GDP + phosphate [RHEA:22120]

Sub-pathway: fumarate from succinate (eukaryal route)
Step 1 of 1: succinate dehydrogenase (EC 1.3.5.1). Genes: SDHA (A0A8N5EJ30)
  a quinone + succinate = fumarate + a quinol [RHEA:40523]
  (R)-malate + a quinone = enol-oxaloacetate + a quinol [RHEA:79827]
  (S)-malate + a quinone = enol-oxaloacetate + a quinol [RHEA:79831]
  a ubiquinone + succinate = a ubiquinol + fumarate [RHEA:13713]
Step 1 of 1: succinate dehydrogenase (EC 1.3.5.1). Genes: SDHB (A0A8N5F2E8)
  a quinone + succinate = fumarate + a quinol [RHEA:40523]
  (S)-malate + a quinone = enol-oxaloacetate + a quinol [RHEA:79831]
  (R)-malate + a quinone = enol-oxaloacetate + a quinol [RHEA:79827]

Sub-pathway: (S)-malate from fumarate
Step 1 of 1: fumarate hydratase (EC 4.2.1.2). Genes: FH (A0A8N5HW22)
  (S)-malate = fumarate + H2O [RHEA:12460]

Pathway: tricarboxylic acid cycle (carbohydrate metabolism) in Geospiza fortis.
